Organism: Acetobacteroides hydrogenigenes. Proteins placed by automatic annotation (unreviewed entries).

Sub-pathway: 2-hydroxy-3-oxobutyl phosphate from D-ribulose 5-phosphate
Step 1 of 1: 3,4-dihydroxy-2-butanone-4-phosphate synthase (EC 4.1.99.12). Genes: ribB (CLV25_10541, A0A4R2EVZ3)
  D-ribulose 5-phosphate = (2S)-2-hydroxy-3-oxobutyl phosphate + formate + H(+) [RHEA:18457]
Step 1 of 1: 3,4-dihydroxy-2-butanone-4-phosphate synthase (EC 4.1.99.12); GTP cyclohydrolase II (EC 3.5.4.25). Genes: ribBA (CLV25_103202, A0A4V2RQ88)
  D-ribulose 5-phosphate = (2S)-2-hydroxy-3-oxobutyl phosphate + formate + H(+) [RHEA:18457]
  GTP + 4 H2O = 2,5-diamino-6-hydroxy-4-(5-phosphoribosylamino)-pyrimidine + formate + 2 phosphate + 3 H(+) [RHEA:23704]

Sub-pathway: 5-amino-6-(D-ribitylamino)uracil from GTP
Step 2 of 4: diaminohydroxyphosphoribosylaminopyrimidine deaminase (EC 3.5.4.26); 5-amino-6-(5-phosphoribosylamino)uracil reductase (EC 1.1.1.193). Genes: CLV25_101515 (A0A4R2EW74)
  2,5-diamino-6-hydroxy-4-(5-phosphoribosylamino)-pyrimidine + H2O + H(+) = 5-amino-6-(5-phospho-D-ribosylamino)uracil + NH4(+) [RHEA:21868]
  5-amino-6-(5-phospho-D-ribitylamino)uracil + NADP(+) = 5-amino-6-(5-phospho-D-ribosylamino)uracil + NADPH + H(+) [RHEA:17845]

Sub-pathway: riboflavin from 2-hydroxy-3-oxobutyl phosphate and 5-amino-6-(D-ribitylamino)uracil
Step 1 of 2: 6,7-dimethyl-8-ribityllumazine synthase (EC 2.5.1.78). Genes: ribH (CLV25_108134, A0A4R2EFA4)
  (2S)-2-hydroxy-3-oxobutyl phosphate + 5-amino-6-(D-ribitylamino)uracil = 6,7-dimethyl-8-(1-D-ribityl)lumazine + phosphate + 2 H2O + H(+) [RHEA:26152]

Pathway: riboflavin biosynthesis (cofactor biosynthesis) in Acetobacteroides hydrogenigenes.
